Phytohormone action > jasmonic acid > biosynthesis
Schrenkiella parvula, MapMan bin assignment (PLAZA 5.0)

Identifier: 11.7.1
Parent bin: Phytohormone action > jasmonic acid
Child terms with annotated genes: Phytohormone action > jasmonic acid > biosynthesis > phospholipase A (DAD1) (1); Phytohormone action > jasmonic acid > biosynthesis > 13-lipoxygenase (LOX) (5); Phytohormone action > jasmonic acid > biosynthesis > allene oxidase synthase (AOS) (1); Phytohormone action > jasmonic acid > biosynthesis > allene oxidase cyclase (AOC) (3); Phytohormone action > jasmonic acid > biosynthesis > oxophytodienoate export protein (JASSY) (2); Phytohormone action > jasmonic acid > biosynthesis > oxophytodienoate reductase (OPR3) (1); Phytohormone action > jasmonic acid > biosynthesis > OPC-8:CoA synthetase (ACS) (3); Phytohormone action > jasmonic acid > biosynthesis > OPC-8:CoA oxidase (ACX1) (2); Phytohormone action > jasmonic acid > biosynthesis > acyl-CoA thioesterase (ACH) (2)

Phytohormone action > jasmonic acid > biosynthesis > phospholipase A (DAD1) (1):
Sp4g26900

Phytohormone action > jasmonic acid > biosynthesis > 13-lipoxygenase (LOX) (5):
- Sp1g15560
- Sp5g00010
- Sp5g22580
- Sp1g00040
- Sp5g27600

Phytohormone action > jasmonic acid > biosynthesis > allene oxidase synthase (AOS) (1):
Sp2g07070

Phytohormone action > jasmonic acid > biosynthesis > allene oxidase cyclase (AOC) (3):
- Sp1g11790
- Sp2g15000
- Sp2g15020

Phytohormone action > jasmonic acid > biosynthesis > oxophytodienoate export protein (JASSY) (2):
Sp1g21020, Sp5g25550

Phytohormone action > jasmonic acid > biosynthesis > oxophytodienoate reductase (OPR3) (1):
Sp3g24630

Phytohormone action > jasmonic acid > biosynthesis > OPC-8:CoA synthetase (ACS) (3):
Sp1g18195, Sp1g18200, Sp1g18220

Phytohormone action > jasmonic acid > biosynthesis > OPC-8:CoA oxidase (ACX1) (2):
Sp4g17950, Sp7g17360

Phytohormone action > jasmonic acid > biosynthesis > acyl-CoA thioesterase (ACH) (2):
Sp6g00550, Sp1g00600
